Organism: Medicago truncatula
Source: MapMan bin assignment (PLAZA 5.0)

Genes assigned to this bin (1):
- Medtr1g046250

MapMan bin: Coenzyme metabolism > chlorophyll metabolism > chlorophyll catabolism > 7-hydroxymethyl chlorophyll(ide) a reductase (HCAR)
Identifier: 7.13.2.3
Parent bin: Coenzyme metabolism > chlorophyll metabolism > chlorophyll catabolism
